Urea degradation in Magnetofaba australis IT-1

Class: Nitrogen metabolism. Proteins placed by automatic annotation (unreviewed entries).

Sub-pathway: CO(2) and NH(3) from urea (urease route)
Step 1 of 1: urease (EC 3.5.1.5). Genes: ureB (MAIT1_03151, A0A1Y2K5P4), ureC (MAIT1_03150, A0A1Y2K5S3), ureA (MAIT1_03152, A0A1Y2K658)
  urea + 2 H2O + H(+) = hydrogencarbonate + 2 NH4(+) [RHEA:20557]
